L-phenylalanine biosynthesis in Micromonospora siamensis

Class: Amino-acid biosynthesis. Proteins placed by automatic annotation (unreviewed entries).

Sub-pathway: phenylpyruvate from prephenate
Step 1 of 1: prephenate dehydratase (EC 4.2.1.51). Genes: pheA (GA0074704_0491, A0A1C5GTX4)
  prephenate + H(+) = 3-phenylpyruvate + CO2 + H2O [RHEA:21648]
